One subsystem of EMBL GEMs Salinibacillus kushneri CGMCC 1 3566, a genome-scale metabolic model of Salinibacillus kushneri CGMCC 1 3566: 7 reactions and 10 genes.
The model file names no subsystems; reactions are grouped by the subsystem or pathway that their identifiers have in BiGG, VMH, KEGG or MetaCyc, so a group may be only a fragment of its pathway.

reaction | equation | compartment | EC | gene rule | PMID
Alanine racemase | L-Alanine ⇌ D-Alanine | cytosol | 5.1.1.1 | WP_093132451.1 | -
D-Amino acid dehydrogenase | D-Alanine + FAD + H2O → FADH2 + Ammonium + Pyruvate | cytosol | 1.4.99.1 | WP_093135691.1 | -
L-alanine transaminase | 2-Oxoglutarate + L-Alanine ⇌ L-Glutamate + Pyruvate | cytosol | 2.6.1.2 | WP_093134731.1 | -
Aspartate transaminase | 2-Oxoglutarate + L-Aspartate ⇌ L-Glutamate + Oxaloacetate | cytosol | 2.6.1.1 | WP_093132990.1 or WP_093136785.1 | -
E L-alanine-alpha-keto acid aminotransferase | L-Alanine + Oxaloacetate ⇌ L-Aspartate + Pyruvate | cytosol | 2.6.1.12 | WP_093131949.1 | -
Asparagine synthase (glutamine-hydrolysing) | L-Aspartate + ATP + L-Glutamine + H2O → AMP + L-Asparagine + L-Glutamate + H+ + Diphosphate | cytosol | 6.3.5.4 | WP_093130723.1 or WP_093131917.1 or WP_093137786.1 | -
L-asparaginase | L-Asparagine + H2O → L-Aspartate + Ammonium | cytosol | 3.5.1.38 | WP_093136694.1 | -

Subsystem: Alanine and Aspartate Metabolism